Protein lipoylation via endogenous pathway in Apteryx owenii

Class: Protein modification. Proteins placed by automatic annotation (unreviewed entries).

Sub-pathway: protein N(6)-(lipoyl)lysine from octanoyl-[acyl-carrier-protein]
Step 2 of 2: lipoyl synthase (EC 2.8.1.8). Genes: LIAS (A0A8B9P7A7)
  [[Fe-S] cluster scaffold protein carrying a second [4Fe-4S](2+) cluster] + N(6)-octanoyl-L-lysyl-[protein] + 2 oxidized [2Fe-2S]-[ferredoxin] + 2 S-adenosyl-L-methionine + 4 H(+) = [[Fe-S] cluster scaffold protein] + N(6)-[(R)-dihydrolipoyl]-L-lysyl-[protein] + 4 Fe(3+) + 2 hydrogen sulfide + 2 5'-deoxyadenosine + 2 L-methionine + 2 reduced [2Fe-2S]-[ferredoxin] [RHEA:16585]
